Pathway: Fanconi anemia pathway - Lolium rigidum (rigid ryegrass)
KEGG pathway lrd03460
Organism: Lolium rigidum (rigid ryegrass) (Eukaryotes > Plants > Monocots > Grass family)
Projected from a reference pathway through KEGG orthologs, so not all of it need apply to this organism.
Class: Genetic Information Processing > Replication and repair

## Interactions and regulation (reference wiring, genes placed by orthology)
- 124662481 [ATR]/124665165 [ATR] phosphorylates 124696467 [FANCM]/124696694 [FANCM] and 124695515 [FANCI]/124695598 [FANCI].
- 124696467 [FANCM]/124696694 [FANCM] binds 124676202 [APITD1] group (124676202 [APITD1], 124676276 [APITD1], 124669634 [STRA13], 124671812 [STRA13]).
- 124651619 [WDR48]/124652631 [WDR48] inhibits 124697302 [FANCL].
- 124663709 [TELO2] group (124663709 [TELO2], 124690370 [TELO2], 124690372 [TELO2], 124690387 [TELO2]) activates 124662481 [ATR]/124665165 [ATR].
- The complex of 124696467 [FANCM]/124696694 [FANCM] + 124697302 [FANCL] + 124667716 [UBE2T] + 124676202 [APITD1] group ubiquitinates 124695515 [FANCI]/124695598 [FANCI] and 124675163 [FANCD2].
- 124675163 [FANCD2] activates 124661677 [BRCA2]/124665383 [BRCA2] and 124670063 [FAN1]/124685115 [FAN1].
- 124661677 [BRCA2]/124665383 [BRCA2] activates 124648316 [RAD51]/124658036 [RAD51]/124698947 [RAD51].
- 124670063 [FAN1]/124685115 [FAN1] activates the complex of 124663369 [MLH1] + 124685913 [PMS2]/124687864 [PMS2].
- The complex of 124674394 [BLM]/124676924 [BLM]/124693347 [BLM] + 124672164 [RMI1] + 124700020 [RMI2]/124700108 [RMI2] + 124653636 [TOP3]/124695895 [TOP3] binds 124696467 [FANCM]/124696694 [FANCM] and 124646875 [RFA1] group (124646875 [RFA1], 124646880 [RFA1], 124647196 [RFA1], 124649860 [RFA1], 124650414 [RFA1], 124693282 [RFA1], 124693354 [RFA1], 124696897 [RFA1], 124708680 [RFA1], 124657570 [RFA2], 124669155 [RFA2], 124679433 [RFA2], 124681234 [RFA2], 124687601 [RFA2], 124687605 [RFA2], 124692553 [RFA2], 124692554 [RFA2], 124665259 [RPA3], 124667390 [RPA3], 124681242 [RPA3]).
- 124653429 [BRIP1]/124657509 [BRIP1] binds 124661677 [BRCA2]/124665383 [BRCA2].
- 124653429 [BRIP1]/124657509 [BRIP1] activates the complex of 124663369 [MLH1] + 124685913 [PMS2]/124687864 [PMS2].
- 124661677 [BRCA2]/124665383 [BRCA2] activates 124665639 [RAD51L2]/124665944 [RAD51L2].

## Genes
- 124672192: DNA polymerase zeta catalytic subunit-like [K02350; EC 2.7.7.7]
- 124673801: DNA polymerase zeta catalytic subunit-like isoform X1 [K02350; EC 2.7.7.7]
- 124653636: DNA topoisomerase 3-beta isoform X1 [K03165; EC 5.6.2.1]
- 124695895: DNA topoisomerase 3-alpha [K03165; EC 5.6.2.1]
- 124667841: DNA polymerase eta [K03509; EC 2.7.7.7]
- 124699845: DNA polymerase kappa isoform X1 [K03511; EC 2.7.7.7]
- 124698427: DNA repair protein REV1-like [K03515; EC 2.7.7.-]
- 124702825: DNA repair protein REV1-like [K03515; EC 2.7.7.-]
- 124648316: uncharacterized protein LOC124648316 [K04482]
- 124658036: LOW QUALITY PROTEIN: DNA repair protein RAD51 homolog B-like [K04482]
- 124698947: DNA repair protein RAD51 homolog A [K04482]
- 124662481: LOW QUALITY PROTEIN: serine/threonine-protein kinase ATR-like [K06640; EC 2.7.11.1]
- 124665165: LOW QUALITY PROTEIN: serine/threonine-protein kinase ATR-like [K06640; EC 2.7.11.1]
- 124646875: replication protein A 70 kDa DNA-binding subunit C-like [K07466]
- 124646880: replication protein A 70 kDa DNA-binding subunit C-like [K07466]
- 124647196: replication protein A 70 kDa DNA-binding subunit C-like [K07466]
- 124649860: replication protein A 70 kDa DNA-binding subunit C-like [K07466]
- 124650414: replication protein A 70 kDa DNA-binding subunit C-like [K07466]
- 124693282: replication protein A 70 kDa DNA-binding subunit A-like [K07466]
- 124693354: replication protein A 70 kDa DNA-binding subunit A-like [K07466]
- 124696897: replication protein A 70 kDa DNA-binding subunit B-like [K07466]
- 124708680: replication protein A 70 kDa DNA-binding subunit C-like [K07466]
- 124663369: DNA mismatch repair protein MLH1-like isoform X1 [K08734]
- 124661677: protein BREAST CANCER SUSCEPTIBILITY 2 homolog A-like isoform X1 [K08775]
- 124665383: protein BREAST CANCER SUSCEPTIBILITY 2 homolog B-like isoform X1 [K08775]
- 124661552: crossover junction endonuclease MUS81-like isoform X1 [K08991; EC 3.1.22.-]
- 124661558: crossover junction endonuclease MUS81-like [K08991; EC 3.1.22.-]
- 124662344: crossover junction endonuclease MUS81-like [K08991; EC 3.1.22.-]
- 124667704: crossover junction endonuclease MUS81-like isoform X1 [K08991; EC 3.1.22.-]
- 124697302: E3 ubiquitin-protein ligase FANCL [K10606; EC 2.3.2.27]
- 124657570: replication protein A 32 kDa subunit A-like [K10739]
- 124669155: replication protein A 32 kDa subunit A-like [K10739]
- 124679433: replication protein A 32 kDa subunit A-like [K10739]
- 124681234: replication protein A 32 kDa subunit B-like [K10739]
- 124687601: replication protein A 32 kDa subunit B-like [K10739]
- 124687605: replication protein A 32 kDa subunit B-like [K10739]
- 124692553: replication protein A 32 kDa subunit B-like [K10739]
- 124692554: replication protein A 32 kDa subunit B-like [K10739]
- 124665259: replication protein A 14 kDa subunit-like [K10740]
- 124667390: replication protein A 14 kDa subunit-like [K10740]
- 124681242: replication protein A 14 kDa subunit-like [K10740]
- 124707640: DNA repair endonuclease UVH1 [K10848; EC 3.1.-.-]
- 124708596: DNA excision repair protein ERCC-1 [K10849]
- 124685913: DNA mismatch repair protein PMS1-like isoform X1 [K10858]
- 124687864: DNA mismatch repair protein PMS1 [K10858]
- 124665639: DNA repair protein RAD51 homolog 3-like [K10870]
- 124665944: DNA repair protein RAD51 homolog 3-like isoform X1 [K10870]
- 124671231: crossover junction endonuclease EME1-like [K10882; EC 3.1.22.-]
- 124676048: crossover junction endonuclease EME1 [K10882; EC 3.1.22.-]
- 124675163: Fanconi anemia group D2 protein [K10891]
- 124695515: Fanconi anemia group I protein homolog [K10895]
- 124695598: Fanconi anemia group I protein homolog [K10895]
- 124696467: DEAD-box ATP-dependent RNA helicase FANCM-like [K10896]
- 124696694: DEAD-box ATP-dependent RNA helicase FANCM-like [K10896]
- 124674394: ATP-dependent DNA helicase Q-like 4A isoform X1 [K10901; EC 5.6.2.4]
- 124676924: ATP-dependent DNA helicase Q-like 4A [K10901; EC 5.6.2.4]
- 124693347: ATP-dependent DNA helicase Q-like 3 isoform X1 [K10901; EC 5.6.2.4]
- 124672164: LOW QUALITY PROTEIN: recQ-mediated genome instability protein 1 [K10990]
- 124663709: telomere length regulation protein TEL2 homolog [K11137]
- 124690370: LOW QUALITY PROTEIN: telomere length regulation protein TEL2 homolog [K11137]
- 124690372: uncharacterized protein LOC124690372 [K11137]
- 124690387: telomere length regulation protein TEL2 homolog [K11137]
- 124676202: protein MHF1 homolog [K11511]
- 124676276: protein MHF1 homolog [K11511]
- 124667716: uncharacterized protein LOC124667716 [K13960; EC 2.3.2.23]
- 124688581: structure-specific endonuclease subunit SLX1-like [K15078; EC 3.6.1.-]
- 124690849: uncharacterized protein LOC124690849 [K15078; EC 3.6.1.-]
- 124703214: structure-specific endonuclease subunit slx1 [K15078; EC 3.6.1.-]
- 124669634: protein MHF2 homolog [K15360]
- 124671812: protein MHF2 homolog [K15360]
- 124651619: WD repeat-containing protein 48-like isoform X1 [K15361]
- 124652631: WD repeat-containing protein 48-like isoform X1 [K15361]
- 124653429: Fanconi anemia group J protein homolog [K15362; EC 5.6.2.3]
- 124657509: Fanconi anemia group J protein homolog [K15362; EC 5.6.2.3]
- 124670063: fanconi-associated nuclease 1 homolog [K15363; EC 3.1.21.-, 3.1.4.1]
- 124685115: fanconi-associated nuclease 1 homolog [K15363; EC 3.1.21.-, 3.1.4.1]
- 124700020: uncharacterized protein LOC124700020 [K15365]
- 124700108: uncharacterized protein LOC124700108 isoform X1 [K15365]
